Enzyme classification > EC_2 transferases > EC_2.6 transferase transferring nitrogenous group
Glycine max, MapMan bin assignment (MapMan store resource 533)

Identifier: 50.2.6
Parent bin: Enzyme classification > EC_2 transferases

Genes assigned to this bin (3):
- glyma.18g021000
- LOC100802830 (ornithine aminotransferase, mitochondrial)
- glyma.03g037700
